Hopanoid biosynthesis in Acidithiobacillus caldus SM-1

Class: Secondary metabolite biosynthesis. Proteins placed by automatic annotation (unreviewed entries).

Other members. Genes: Atc_2240 (F9ZR90)
